Organism: Zea mays
Source: MapMan bin assignment (PLAZA 5.0)

Genes assigned to this bin (5):
LOC103645037 LOC103652457 LOC100502244 LOC103640538 LOC100381713

MapMan bin: Protein homeostasis > autophagy > nucleation complexes > auxiliary ATG6-stability component TRAF1
Identifier: 19.3.2.3
Parent bin: Protein homeostasis > autophagy > nucleation complexes
